MapMan bin: Protein translocation > nucleus > nucleocytoplasmic transport > Ran-activating protein (Ran-GAP)
Species: Lonicera japonica
Database: MapMan bin assignment (PLAZA 5.0)
Identifier: 23.5.1.4
Parent bin: Protein translocation > nucleus > nucleocytoplasmic transport

Genes assigned to this bin (2):
- Lj1C46G17
- Lj6P597T53
